D-alanine biosynthesis in Denitrobaculum tricleocarpae

Class: Amino-acid biosynthesis. Proteins placed by automatic annotation (unreviewed entries).

Sub-pathway: D-alanine from L-alanine
Step 1 of 1: alanine racemase (EC 5.1.1.1). Genes: alr (FKG95_11055, A0A545TTY5)
  L-alanine = D-alanine [RHEA:20249]
